Pathway: Valine, leucine and isoleucine degradation - Varunaivibrio sulfuroxidans
KEGG pathway vsu00280
Organism: Varunaivibrio sulfuroxidans (Prokaryotes > Bacteria > Alphaproteobacteria > Varunaivibrio)
The steps and any description are KEGG's general ones. This genome's genes are matched to them by orthology.
Class: Metabolism > Amino acid metabolism

## Propanoyl-CoA metabolism, propanoyl-CoA => succinyl-CoA (module M00741, complete in this genome)
Step 1: Propanoyl-CoA => (S)-Methylmalonyl-CoA. ATP + Propanoyl-CoA + HCO3- <=> ADP + Orthophosphate + (S)-Methylmalonyl-CoA (R01859, EC 6.4.1.3). Catalysed by propionyl-CoA carboxylase alpha subunit: accC (P3M64_12900); propionyl-CoA carboxylase beta subunit: P3M64_12890.
Step 2: (S)-Methylmalonyl-CoA <=> (R)-Methylmalonyl-CoA. (R)-Methylmalonyl-CoA <=> (S)-Methylmalonyl-CoA (R02765, EC 5.1.99.1). Catalysed by methylmalonyl-CoA/ethylmalonyl-CoA epimerase: mce (P3M64_03295).
Step 3: (R)-Methylmalonyl-CoA <=> Succinyl-CoA (R00833, EC 5.4.99.2). Catalysed by methylmalonyl-CoA mutase: scpA (P3M64_07200).

## Further reactions
* L-Leucine <=> 4-Methyl-2-oxopentanoate. L-Leucine + 2-Oxoglutarate <=> 4-Methyl-2-oxopentanoate + L-Glutamate (R01090, EC 2.6.1.42). Catalysed by branched-chain amino acid aminotransferase: P3M64_04845.
* Enzyme N6-(dihydrolipoyl)lysine => Enzyme N6-(lipoyl)lysine. Enzyme N6-(dihydrolipoyl)lysine + NAD+ <=> Enzyme N6-(lipoyl)lysine + NADH + H+ (R07618, EC 1.8.1.4). Catalysed by dihydrolipoyl dehydrogenase: lpdA (P3M64_11540), lpdA (P3M64_02985).
* 2-Methylacetoacetyl-CoA => Propanoyl-CoA + Acetyl-CoA. Propanoyl-CoA + Acetyl-CoA <=> CoA + 2-Methylacetoacetyl-CoA (R00927, EC 2.3.1.16). Catalysed by acetyl-CoA acyltransferase: P3M64_04305.
* Acetyl-CoA <=> Acetoacetyl-CoA. 2 Acetyl-CoA <=> CoA + Acetoacetyl-CoA (R00238, EC 2.3.1.16, 2.3.1.9). Catalysed by acetyl-CoA C-acetyltransferase: P3M64_07020; acetyl-CoA acyltransferase: P3M64_04305.
* (S)-3-Hydroxyisobutyrate <=> (S)-Methylmalonate semialdehyde. (S)-3-Hydroxyisobutyrate + NAD+ <=> (S)-Methylmalonate semialdehyde + NADH + H+ (R05066, EC 1.1.1.31). Catalysed by 3-hydroxyisobutyrate dehydrogenase: P3M64_01955.
* (S)-Methylmalonate semialdehyde => Methylmalonate. (S)-Methylmalonate semialdehyde + NAD+ + H2O <=> Methylmalonate + NADH + H+ (R03869, EC 1.2.1.3). Catalysed by aldehyde dehydrogenase (NAD+): P3M64_04155.
* Methylmalonate => (R)-Methylmalonyl-CoA. Methylmalonate + CoA + ATP <=> (R)-Methylmalonyl-CoA + AMP + Diphosphate (R03383, EC 6.2.1.-). Catalysed by malonyl-CoA/methylmalonyl-CoA synthetase: P3M64_12525.
* Acetoacetate => Acetoacetyl-CoA. ATP + Acetoacetate + CoA <=> AMP + Diphosphate + Acetoacetyl-CoA (R01357, EC 6.2.1.16). Catalysed by acetoacetyl-CoA synthetase: P3M64_09735.
* L-Valine <=> 3-Methyl-2-oxobutanoic acid. L-Valine + 2-Oxoglutarate <=> 3-Methyl-2-oxobutanoic acid + L-Glutamate (R01214, EC 2.6.1.42). Catalysed by branched-chain amino acid aminotransferase: P3M64_04845.
* 2-Methyl-3-oxopropanoate => Propanoyl-CoA. 2-Methyl-3-oxopropanoate + CoA + NAD+ <=> Propanoyl-CoA + CO2 + NADH + H+ (R00922, EC 1.2.1.27). Catalysed by malonate-semialdehyde dehydrogenase (acetylating) / methylmalonate-semialdehyde dehydrogenase: P3M64_00275.
* L-Isoleucine <=> (S)-3-Methyl-2-oxopentanoic acid. L-Isoleucine + 2-Oxoglutarate <=> (S)-3-Methyl-2-oxopentanoic acid + L-Glutamate (R02199, EC 2.6.1.42). Catalysed by branched-chain amino acid aminotransferase: P3M64_04845.
* L-3-Aminoisobutanoate <=> (S)-Methylmalonate semialdehyde. L-Alanine + (S)-Methylmalonate semialdehyde <=> Pyruvate + L-3-Aminoisobutanoate (R04187, EC 2.6.1.18). Catalysed by beta-alanine--pyruvate transaminase: P3M64_00250.

## Modules complete in this genome
* Propanoyl-CoA metabolism, propanoyl-CoA => succinyl-CoA (M00741)
